A KEGG organism pathway
Organism: Candidatus Jettenia sp. (Prokaryotes > Bacteria > Planctomycetota > Jettenia)
Derived from the reference map by orthology, which does not show that the pathway is active here.
Only part of this genome's gene assignments is listed here.

Reactions:
  L-Glutamate => L-Glutamyl 5-phosphate. ATP + L-Glutamate <=> ADP + L-Glutamyl 5-phosphate (R00239, EC 2.7.2.11). Catalysed by glutamate 5-kinase: proB (L3J17_05080).
  L-Glutamyl 5-phosphate => L-Glutamate 5-semialdehyde. L-Glutamate 5-semialdehyde + Orthophosphate + NADP+ <=> L-Glutamyl 5-phosphate + NADPH + H+ (R03313, EC 1.2.1.41). Catalysed by glutamate-5-semialdehyde dehydrogenase: L3J17_02935.

Name of this pathway: Carbapenem biosynthesis - Candidatus Jettenia sp.
KEGG pathway jet00332
Class: Metabolism > Biosynthesis of other secondary metabolites

Carbapenems are broad-spectrum beta-lactam antibiotics, which are often considered as the antibiotics of last resort. A naturally occurring carbapenem, thienamycin, was first discovered in Streptomyces cattleya. This diagram shows how a simple carbapenem, carbapenem-3-carboxylate, is synthesized from malonyl-CoA and pyrroline-5-carboxylate. For structurally complex carbapenems, such as thienamycin, olivanic acid, epi-thienamycin and carbapenems of the OA-6129 group, uncertainty remains about the mechanism and timing for the inversion of the C-5 carbapenam bridgehead, the desaturation of the C-2/C-3 bond and the attachment of the C-2 and C-6 side chains.
